L-tyrosine biosynthesis in Choiromyces venosus 120613-1

Class: Amino-acid biosynthesis. Proteins placed by automatic annotation (unreviewed entries).

Sub-pathway: (4-hydroxyphenyl)pyruvate from prephenate (NADP(+) route)
Step 1 of 1: prephenate dehydrogenase (NADP(+)) (EC 1.3.1.13). Genes: L873DRAFT_1770749 (A0A3N4JHW5)
  prephenate + NADP(+) = 3-(4-hydroxyphenyl)pyruvate + CO2 + NADPH [RHEA:21640]
